Organism: Mus musculus (translated from human by orthology)

Regulation collected from pathway and interaction resources:
1. Mapk8 activates [this gene product] [CancerCellMap, ELM, HINT, HPRD, KEGG, PhosphoPoint, PhosphoSite, SIGNOR, SPIKE, Wang, iPTMnet, phosphoELM; PMID 14676207, 26538579, 12052834, 22327296, 16007120]
2. Mapk1 (Mitogen-activated protein kinase 1) activates [this gene product] [CancerCellMap, HPRD, NetworKIN, PhosphoPoint, SIGNOR, Wang, iPTMnet; PMID 14676207, 17570479, 22327296]
3. Ddit3 (DDIT3 upstream open reading frame protein) activates [this gene product] [HPRD, Lit-BM-17, SPIKE; PMID 10523647, 11426938]
4. Ddit3 (DNA damage-inducible transcript 3 protein) activates [this gene product] [HPRD, Lit-BM-17, SPIKE; PMID 10523647, 11426938]
5. Mapk3 (Mitogen-activated protein kinase 3) activates [this gene product] [CancerCellMap, HPRD, PhosphoPoint, SIGNOR, SPIKE, Wang, iPTMnet; PMID 14676207, 22327296]
6. Bcl6 (B-cell lymphoma 6 protein homolog) inhibits [this gene product] [HPRD, Wang; PMID 12165517]
7. Blvra (Biliverdin reductase A) activates [this gene product] [SPIKE; PMID 15870194]
8. Mapk9 (Mitogen-activated protein kinase 9) activates [this gene product] [HPRD, PhosphoPoint, Wang; PMID 8945519]
9. Signalling regulators without a cited paper, each inhibits [this gene product]: Plekho1 [Wang]
10. [this gene product] ([this gene product]) induces transcription of [this gene product] [ENCODE-proximal, ExTRI, FANTOM4, GOA, DoRothEA confidence D; PMID 10347197, 10523647, 12198703, 21640331, 22174410, 8922393, 9602173, 9739985]
11. Fos (Protein c-Fos) represses transcription of [this gene product] [ExTRI, NTNU.Curated, PAZAR, DoRothEA confidence D; PMID 9602173]
12. Hif1a (Hypoxia-inducible factor 1-alpha) regulates transcription of [this gene product] [HOCOMOCO, PAZAR, DoRothEA confidence C; PMID 21447827]
13. Rbmx (RNA-binding motif protein, X chromosome) represses transcription of [this gene product] [TRRUST; PMID 16707624]
14. Zic1 (Zinc finger protein ZIC 1) induces transcription of [this gene product] [TRRUST, DoRothEA confidence D; PMID 20713527]
15. Phosphorylation at Ser90 by Mapk1 [PhosphoSite]
16. Phosphorylation at Ser100 by Mapk1 [PhosphoSite, SIGNOR; PMID 22327296]; Mapk3 [PhosphoSite, SIGNOR; PMID 22327296]; Mapk8 [HPRD, PhosphoSite, SIGNOR, phosphoELM; PMID 22327296]
17. Phosphorylation at Thr117 by Mapk1 [PhosphoSite]
18. Binding partners, no direction known: Atf2 [HINT, IntAct, Wang; PMID 20102225, 33961781]; Atf3 [HINT, HPRD; PMID 20102225, 30833792, 8152431]; Batf [HINT, HPRD; PMID 20102225, 8570175]; Batf3 [HINT, IntAct; PMID 20102225, 33961781]; Brca1 [HPRD, Lit-BM-17, SPIKE; PMID 12080089, 16713569]; Cop1 [DOMINO, HINT, HPRD, LMPID, Lit-BM-17, SPIKE; PMID 12615916, 23289756]; Cops5 [HPRD, SPIKE; PMID 8837781, 16713569]; Fos [CancerCellMap, Cui2007, HINT, HPRD, IntAct, Lit-BM-17, NetPath, SPIKE, Wang; PMID 12193410, 20102225, 20195357, 24029232, 26496610, 33961781, 15867431, 11431474, 25609649, 26186194]; Fosb [CancerCellMap, Cui2007, HINT, HPRD, NetPath, SPIKE, Wang; PMID 10942775, 28981703, 33961781, 36039764]; Fosl2 [HINT, HPRD, IntAct; PMID 20102225, 26496610, 33961781, 10713367, 12052862]; Jdp2 [HPRD, InnateDB; PMID 9154808, 18671972]; Jun [Cui2007, Wang]; [this gene product] [HINT, NetPath; PMID 28981703, 10942775, 12193410]; Smad3 [HPRD, NetPath, SPIKE, Wang; PMID 10220381, 10942775]; Smad4 [CancerCellMap, HPRD, NetPath, SPIKE, Wang; PMID 10220381, 10942775]; Tbp [HPRD, SPIKE; PMID 7848298, 16713569]

Target: Jund
Identifier: P15066
Protein name: Transcription factor JunD